Isopentenyl diphosphate biosynthesis via DXP pathway in Streptomyces auratus AGR0001

Class: Isoprenoid biosynthesis. Proteins placed by automatic annotation (unreviewed entries).

Sub-pathway: isopentenyl diphosphate from 1-deoxy-D-xylulose 5-phosphate
Step 1 of 6: 1-deoxy-D-xylulose-5-phosphate reductoisomerase (EC 1.1.1.267). Genes: dxr (SU9_025540, J2A173)
  2-C-methyl-D-erythritol 4-phosphate + NADP(+) = 1-deoxy-D-xylulose 5-phosphate + NADPH + H(+) [RHEA:13717]
Step 2 of 6: 2-C-methyl-D-erythritol 4-phosphate cytidylyltransferase (EC 2.7.7.60). Genes: ispD (SU9_019970, J2K326)
  2-C-methyl-D-erythritol 4-phosphate + CTP + H(+) = 4-CDP-2-C-methyl-D-erythritol + diphosphate [RHEA:13429]
Step 3 of 6: 4-(cytidine 5'-diphospho)-2-C-methyl-D-erythritol kinase (EC 2.7.1.148). Genes: ispE (SU9_013580, J2JYQ0)
  4-CDP-2-C-methyl-D-erythritol + ATP = 4-CDP-2-C-methyl-D-erythritol 2-phosphate + ADP + H(+) [RHEA:18437]
Step 4 of 6: 2-C-methyl-D-erythritol 2,4-cyclodiphosphate synthase (EC 4.6.1.12). Genes: ispF (SU9_019975, J1RQU9)
  4-CDP-2-C-methyl-D-erythritol 2-phosphate = 2-C-methyl-D-erythritol 2,4-cyclic diphosphate + CMP [RHEA:23864]
Step 5 of 6: (E)-4-hydroxy-3-methylbut-2-enyl-diphosphate synthase (flavodoxin) (EC 1.17.7.3). Genes: ispG (SU9_025550, J1RTM3)
  (2E)-4-hydroxy-3-methylbut-2-enyl diphosphate + oxidized [flavodoxin] + H2O + 2 H(+) = 2-C-methyl-D-erythritol 2,4-cyclic diphosphate + reduced [flavodoxin] [RHEA:43604]
Step 6 of 6: 4-hydroxy-3-methylbut-2-enyl diphosphate reductase (EC 1.17.7.4). Genes: ispH (SU9_022620, J1S988)
  isopentenyl diphosphate + 2 oxidized [2Fe-2S]-[ferredoxin] + H2O = (2E)-4-hydroxy-3-methylbut-2-enyl diphosphate + 2 reduced [2Fe-2S]-[ferredoxin] + 2 H(+) [RHEA:24488]
  dimethylallyl diphosphate + 2 oxidized [2Fe-2S]-[ferredoxin] + H2O = (2E)-4-hydroxy-3-methylbut-2-enyl diphosphate + 2 reduced [2Fe-2S]-[ferredoxin] + 2 H(+) [RHEA:24825]
